7-cyano-7-deazaguanine biosynthesis in Adhaeribacter radiodurans

Class: Purine metabolism. Proteins placed by automatic annotation (unreviewed entries).

Member: 6-carboxytetrahydropterin synthase (EC 4.1.2.50). Genes: HUW48_06105 (A0A7L7L4F0), HUW48_21130 (A0A7L7LD96)
  7,8-dihydroneopterin 3'-triphosphate + H2O = 6-carboxy-5,6,7,8-tetrahydropterin + triphosphate + acetaldehyde + 2 H(+) [RHEA:27966]
Member: 7-carboxy-7-deazaguanine synthase (EC 4.3.99.3). Genes: queE (HUW48_15560, A0A7L7LFG9)
  6-carboxy-5,6,7,8-tetrahydropterin + H(+) = 7-carboxy-7-carbaguanine + NH4(+) [RHEA:27974]
